A KEGG organism pathway
Organism: Burkholderia cepacia DDS 7H-2 (Prokaryotes > Bacteria > Betaproteobacteria > Burkholderia)
Derived from the reference map by orthology, which does not show that the pathway is active here.

[Genes]
- DM42_4520: sulfatase-modifying factor enzyme 1 family protein [K13444; EC 1.8.3.7]
- chb (DM42_2249): chitobiase [K12373; EC 3.2.1.52]
- DM42_3744: putative beta-mannosidase [K01192; EC 3.2.1.25]

This pathway is Lysosome - Burkholderia cepacia DDS 7H-2.
KEGG pathway bced04142
Class: Cellular Processes > Transport and catabolism
